MapMan bin: Cell cycle organisation > mitosis and meiosis > chromosome segregation > centromere assembly and maintenance > chromosome passenger complex (CPC) > kinase component beta-AURORA
Species: Phyllostachys edulis
Database: MapMan bin assignment (PLAZA 5.0)
Identifier: 13.3.2.2.1.1
Parent bin: Cell cycle organisation > mitosis and meiosis > chromosome segregation > centromere assembly and maintenance > chromosome passenger complex (CPC)

Genes assigned to this bin (2):
- PH02Gene17786
- PH02Gene20999
